[NiFe] hydrogenase maturation in Siculibacillus lacustris

Class: Protein modification. Proteins placed by automatic annotation (unreviewed entries).

Member. Genes: hypF (EYW49_04965, A0A4Q9VW27)
  C-terminal L-cysteinyl-[HypE protein] + carbamoyl phosphate + ATP + H2O = C-terminal S-carboxamide-L-cysteinyl-[HypE protein] + AMP + phosphate + diphosphate + H(+) [RHEA:55636]
